Flagellar assembly - Pseudorhizobium banfieldiae
KEGG pathway rht02040
Organism: Pseudorhizobium banfieldiae (Prokaryotes > Bacteria > Alphaproteobacteria > Pseudorhizobium)
Genes are placed on KEGG's reference pathway by orthology. The organism may not use every step.
Class: Cellular Processes > Cell motility

Genes
- fliE (NT26_0219): Flagellar hook-basal body complex protein FliE [K02408]
- fliF (NT26_0204): Flagellar M-ring protein FliF [K02409]
- fliG (NT26_0209): Flagellar motor switch protein FliG [K02410]
- fliI (NT26_0215): Flagellum-specific ATP synthase FliI [K02412; EC 7.4.2.8]
- fliL (NT26_0225): Flagellar basal body-associated protein FliL [K02415]
- NT26_0211: Putative flagellar motor switch protein FliM [K02416]
- fliN (NT26_0210): Flagellar motor switch protein FliN [K02417]
- fliP (NT26_0226): Flagellar biosynthetic protein FliP [K02419]
- fliQ (NT26_0244): Flagellar biosynthetic protein FliQ [K02420]
- fliR (NT26_0246): Flagellar biosynthetic protein FliR [K02421]
- flhA (NT26_0245): Flagellar biosynthesis protein FlhA [K02400]
- flhB (NT26_0208): Flagellar biosynthetic protein FlhB [K02401]
- NT26_0221: Putative flagellar protein flgA fragment [K02386]
- flgB (NT26_0217): Flagellar basal-body rod protein flgB [K02387]
- flgC (NT26_0218): flagellar basal-body rod protein FlgC (cell-proximal rod protein) [K02388]
- flgD (NT26_0243): Basal body rod modification protein FlgD [K02389]
- flgE (NT26_0238): Flagellar hook protein FlgE [K02390]
- flgF (NT26_0214): Flagellar basal-body rod protein FlgF [K02391]
- flgG (NT26_0220): Flagellar basal-body rod protein FlgG [K02392]
- flgH (NT26_0224): Flagellar protein of basal-body outer-membrane L ring FlgH [K02393]
- flgI (NT26_0222): Flagellar P-ring protein precursor FlgI [K02394]
- conserved protein of unknown function (NT26_0248): putative FlgJ like protein [K02395]
- flgK (NT26_0239): Flagellar hook associated protein FlgK [K02396]
- flgL (NT26_0240): Flagellar hook-associated protein FlgL [K02397]
- flaA (NT26_0227): Flagellin A [K02406]
- fla (NT26_0228): Flagellin [K02406]
- flaD (NT26_0229): Flagellin D [K02406]
- flaB (NT26_0230): Flagellin B [K02406]
- NT26_0869: putative flagellin protein [K02406]
- motA (NT26_0212): Chemotaxis protein MotA (Motility protein A) [K02556]
- motB (NT26_0232): Chemotaxis protein MotB [K02557]
- motC (NT26_0233): Chemotaxis protein MotC precursor [K10564]
- fliK (NT26_0234): flagellar hook-length regulator FliK [K10565]
- rpoD (NT26_2277): sigma D (sigma 70) factor of RNA polymerase [K03086]
- rpoN (NT26_0103): RNA polymerase sigma-54 factor [K03092]

Related pathways
- Bacterial chemotaxis; Bacterial secretion system
